One subsystem of EMBL GEMs Herminiimonas arsenicoxydans, a genome-scale metabolic model of Herminiimonas arsenicoxydans: 40 reactions and 46 genes.
The model file names no subsystems; reactions are grouped by the subsystem or pathway that their identifiers have in BiGG, VMH, KEGG or MetaCyc, so a group may be only a fragment of its pathway.

reaction | equation | compartment | EC | gene rule | PMID
2 Phosphoglycolate transport inout via proton symport | H+ [extracellular space] + 2-Phosphoglycolate [extracellular space] <-> 2-Phosphoglycolate [cytosol] + H+ [cytosol] | several | - | - | -
L-alanine transport via ABC system | ATP [cytosol] + H2O [cytosol] + L-Alanine [extracellular space] -> ADP [cytosol] + L-Alanine [cytosol] + H+ [cytosol] + Phosphate [cytosol] | several | - | WP_011871851.1 and WP_011871853.1 and WP_011872613.1 and WP_011872617.1 and WP_041323806.1 | -
L-arabinose transport via proton symport | L-Arabinose [extracellular space] + H+ [extracellular space] <-> L-Arabinose [cytosol] + H+ [cytosol] | several | - | - | -
L-aspartate transport via ABC system | ATP [cytosol] + H2O [cytosol] + L-Aspartate [extracellular space] -> ADP [cytosol] + L-Aspartate [cytosol] + H+ [cytosol] + Phosphate [cytosol] | several | 3.6.3.21 | WP_011869802.1 and WP_011869803.1 and WP_011869804.1 and WP_041322947.1 | -
Calcium efflux  via ABC system | ATP [cytosol] + Calcium [cytosol] + H2O [cytosol] -> ADP [cytosol] + H+ [cytosol] + Phosphate [cytosol] + Calcium [extracellular space] | several | 3.6.3, 3.6.3.8 | WP_011871070.1 | -
Cadminum transport out via antiport | Cadmium [cytosol] + H+ [extracellular space] + Potassium [extracellular space] -> H+ [cytosol] + Potassium [cytosol] + Cadmium [extracellular space] | several | - | WP_011870077.1 | -
Citrate transport in via Ni complex | Citrate [extracellular space] + H+ [extracellular space] + Nickel [extracellular space] -> Citrate [cytosol] + H+ [cytosol] + Nickel [cytosol] | several | - | - | -
Cobalt (Co+2) transport via diffusion (extracellular to cytoplasm) | Co2+ [cytosol] <-> Co2+ [extracellular space] | several | - | WP_011869664.1 | -
Chromate transport out via proton antiport | H+ [extracellular space] + Chromate [cytosol] -> H+ [cytosol] + Chromate [extracellular space] | several | - | WP_011870416.1 | -
Cytosine transport in via proton symport | Cytosine [extracellular space] + H+ [extracellular space] -> Cytosine [cytosol] + H+ [cytosol] | several | - | WP_011870459.1 | -
Copper export via ATPase | ATP [cytosol] + Cu2+ [cytosol] + H2O [cytosol] -> ADP [cytosol] + H+ [cytosol] + Phosphate [cytosol] + Cu2+ [extracellular space] | several | 3.6.3.4 | WP_011871043.1 or WP_011871055.1 or WP_011872655.1 | -
L cystine transport via ABC system | ATP [cytosol] + H2O [cytosol] + L-Cystathionine [extracellular space] -> ADP [cytosol] + L-Cystathionine [cytosol] + H+ [cytosol] + Phosphate [cytosol] | several | - | - | -
Dodecanoate transport via proton symport | Dodecanoate (n-C12:0) [periplasm] + H+ [periplasm] -> Dodecanoate (n-C12:0) [cytosol] + H+ [cytosol] | several | - | WP_011870257.1 | -
Dipeptide transport via ABC system  cgly | ATP [cytosol] + H2O [cytosol] + Cys-Gly [extracellular space] -> ADP [cytosol] + Cys-Gly [cytosol] + H+ [cytosol] + Phosphate [cytosol] | several | - | WP_011871721.1 and WP_011871723.1 and WP_041322527.1 and WP_041322842.1 | -
Iron (II) transport via ABC system | ATP [cytosol] + H2O [cytosol] + Fe2+ [extracellular space] -> ADP [cytosol] + Fe2+ [cytosol] + H+ [cytosol] + Phosphate [cytosol] | several | - | WP_011872266.1 | -
Formate transport in via proton symport | Formate [extracellular space] + H+ [extracellular space] -> Formate [cytosol] + H+ [cytosol] | several | - | WP_011869960.1 | -
D-fructose transport via PEP:Pyr PTS | Phosphoenolpyruvate [cytosol] + D-Fructose [extracellular space] -> D-Fructose 1-phosphate [cytosol] + Pyruvate [cytosol] | several | - | WP_011872253.1 or (WP_011869732.1 and WP_011869733.1 and WP_011872253.1) | -
L-glutamate transport via ABC system | ATP [cytosol] + H2O [cytosol] + L-Glutamate [extracellular space] -> ADP [cytosol] + L-Glutamate [cytosol] + H+ [cytosol] + Phosphate [cytosol] | several | 3.6.3.21 | WP_011869802.1 and WP_011869803.1 and WP_011869804.1 and WP_041322947.1 | -
Glycine betaine transport via proton symport, reversible | Glycine betaine [extracellular space] + H+ [extracellular space] <-> Glycine betaine [cytosol] + H+ [cytosol] | several | - | WP_011871934.1 | -
Ydroxyphenylacetate transport in via proton symporter | H+ [extracellular space] + 4-Hydroxyphenylacetate [extracellular space] <-> H+ [cytosol] + 4-Hydroxyphenylacetate [cytosol] | several | - | WP_011870992.1 | -
L-isoleucine transport via ABC system | ATP [cytosol] + H2O [cytosol] + L-Isoleucine [extracellular space] -> ADP [cytosol] + H+ [cytosol] + L-Isoleucine [cytosol] + Phosphate [cytosol] | several | - | WP_011871851.1 and WP_011871853.1 and WP_011872613.1 and WP_011872617.1 and WP_041323806.1 | -
L-leucine transport via ABC system | ATP [cytosol] + H2O [cytosol] + L-Leucine [extracellular space] -> ADP [cytosol] + H+ [cytosol] + L-Leucine [cytosol] + Phosphate [cytosol] | several | - | (WP_011870273.1 and WP_011871851.1 and WP_011871853.1 and WP_011872613.1 and WP_041323806.1) or (WP_011871851.1 and WP_011871853.1 and WP_011872613.1 and WP_011872617.1 and WP_041323806.1) | -
Magnesium transport in/out via permease (no H+) | Magnesium [extracellular space] -> Magnesium [cytosol] | several | - | WP_011869664.1 | -
Manganese transport in via proton symport | H+ [extracellular space] + Mn2+ [extracellular space] -> H+ [cytosol] + Mn2+ [cytosol] | several | - | - | -
Sodium proton antiporter (H:NA is 2) | Sodium [cytosol] + 2 H+ [extracellular space] -> 2 H+ [cytosol] + Sodium [extracellular space] | several | - | WP_011871462.1 | -
O-antigen unit (O5) translocase | H+ [periplasm] + Undecaprenyl diphosphate galactose-rhamnose-mannose-abequose-acetyl [cytosol] -> H+ [cytosol] + Undecaprenyl diphosphate galactose-rhamnose-mannose-abequose-acetyl [periplasm] | several | - | - | -
O-antigen unit (O5) translocase | Undecaprenyl diphosphate galactose-rhamnose-mannose-abequose-acetyl [periplasm] -> Undecaprenyl diphosphate galactose-rhamnose-mannose-abequose-acetyl [extracellular space] | several | - | - | -
Octadecanoate transport via proton symport | H+ [periplasm] + Octadecanoate (n-C18:0) [periplasm] -> H+ [cytosol] + Octadecanoate (n-C18:0) [cytosol] | several | - | WP_011872441.1 | -
Octadecenoate transport via proton symport | H+ [periplasm] + Octadecenoate (n-C18:1) [periplasm] -> H+ [cytosol] + Octadecenoate (n-C18:1) [cytosol] | several | - | WP_011872441.1 | -
Phosphate transport via ABC system | ATP [cytosol] + H2O [cytosol] + Phosphate [extracellular space] -> ADP [cytosol] + H+ [cytosol] + 2 Phosphate [cytosol] | several | 3.6.3.27 | WP_011870623.1 and WP_011870624.1 and WP_011870625.1 and WP_041322225.1 | -
SKMt2 | H+ [extracellular space] + Shikimate [extracellular space] <-> H+ [cytosol] + Shikimate [cytosol] | several | - | WP_011872370.1 | -
Sulfate transport in via proton symport | H+ [extracellular space] + Sulfate [extracellular space] -> H+ [cytosol] + Sulfate [cytosol] | several | - | WP_011869668.1 or WP_011870499.1 or WP_011872569.1 or WP_011872701.1 | -
Sulfur diffusion | Sulfur [extracellular space] <-> Sulfur [cytosol] | several | - | none (spontaneous) | -
Sulfate transport via ABC system | ATP [cytosol] + H2O [cytosol] + Sulfate [extracellular space] -> ADP [cytosol] + H+ [cytosol] + Phosphate [cytosol] + Sulfate [cytosol] | several | 3.6.3.25 | WP_011872701.1 or (WP_011871886.1 and WP_011871887.1 and WP_011872444.1 and WP_041323589.1) | -
Thiosulfate transport via ABC system | ATP [cytosol] + H2O [cytosol] + Thiosulfate [extracellular space] -> ADP [cytosol] + H+ [cytosol] + Phosphate [cytosol] + Thiosulfate [cytosol] | several | 3.6.3.25 | WP_011872701.1 or (WP_011870351.1 and WP_011871887.1 and WP_011872444.1 and WP_041323589.1) or (WP_011871886.1 and WP_011871887.1 and WP_011872444.1 and WP_041323589.1) | -
Tetradecanoate transport via proton symport | H+ [periplasm] + Tetradecanoate (n-C14:0) [periplasm] -> H+ [cytosol] + Tetradecanoate (n-C14:0) [cytosol] | several | - | WP_011870257.1 | -
Urate permease | H+ [extracellular space] + Urate [extracellular space] <-> H+ [cytosol] + Urate [cytosol] | several | - | - | -
L-valine transport via ABC system | ATP [cytosol] + H2O [cytosol] + L-Valine [extracellular space] -> ADP [cytosol] + H+ [cytosol] + Phosphate [cytosol] + L-Valine [cytosol] | several | - | WP_011871851.1 and WP_011871853.1 and WP_011872613.1 and WP_011872617.1 and WP_041323806.1 | -
Citrate transport in via Zn complex | Citrate [extracellular space] + H+ [extracellular space] + Zinc [extracellular space] -> Citrate [cytosol] + H+ [cytosol] + Zinc [cytosol] | several | - | - | -
Zinc transport out via antiport | Zinc [cytosol] + H+ [extracellular space] + Potassium [extracellular space] -> H+ [cytosol] + Potassium [cytosol] + Zinc [extracellular space] | several | - | WP_011870077.1 | -

Genes: WP_011871851.1, WP_011871853.1, WP_011872613.1, WP_011872617.1, WP_041323806.1, WP_011869802.1, WP_011869803.1, WP_011869804.1, WP_041322947.1, WP_011871070.1, WP_011870077.1, WP_011869664.1, WP_011870416.1, WP_011870459.1, WP_011871043.1, WP_011871055.1, WP_011872655.1, WP_011870257.1, WP_011871721.1, WP_011871723.1, WP_041322527.1, WP_041322842.1, WP_011872266.1, WP_011869960.1, WP_011872253.1, WP_011869732.1, WP_011869733.1, WP_011871934.1, WP_011870992.1, WP_011870273.1, WP_011871462.1, WP_011872441.1, WP_011870623.1, WP_011870624.1, WP_011870625.1, WP_041322225.1, WP_011872370.1, WP_011869668.1, WP_011870499.1, WP_011872569.1, WP_011872701.1, WP_011871886.1, WP_011871887.1, WP_011872444.1, WP_041323589.1, WP_011870351.1

Subsystem: Transport